Organism: Homo sapiens
Evidence: text mining, prediction, high-throughput screens or automatic expansion of pathway diagrams; not curated as such by hand

Text-mined or predicted regulation:
1. Transcription factors without a cited paper, each regulates transcription of [this gene product]: CTCF, STAT1, TAL1 [PAZAR, DoRothEA confidence D]; EP300 [ENCODE-distal]; FOS [JASPAR, PAZAR, DoRothEA confidence C]

Intercellular roles and location: intracellular

Target: TGM5
Identifier: O43548
Protein name: Protein-glutamine gamma-glutamyltransferase 5